Pyridoxal 5'-phosphate salvage in Temnothorax longispinosus

Class: Cofactor metabolism. Proteins placed by automatic annotation (unreviewed entries).

Sub-pathway: pyridoxal 5'-phosphate from pyridoxal
Step 1 of 1: pyridoxal kinase (EC 2.7.1.35). Genes: DBV15_08180 (A0A4S2K9S3)
  pyridoxal + ATP = pyridoxal 5'-phosphate + ADP + H(+) [RHEA:10224]
  pyridoxine + ATP = pyridoxine 5'-phosphate + ADP + H(+) [RHEA:25108]
  pyridoxamine + ATP = pyridoxamine 5'-phosphate + ADP + H(+) [RHEA:25104]

Not placed at a step:
Other members. Genes: DBV15_03181 (A0A4S2KNS5)
